One subsystem of SRR22360834_bin.10 (ParkinsonLab/Chicken_microbiome), a genome-scale metabolic model of Candidatus Heritagella intestinalis: 6 reactions and 4 genes.

1. acetyl-CoA:L-serine O-acetyltransferase, EC 2.3.1.30
   L-Serine + Acetyl-CoA → CoA + O-Acetyl-L-serine  (cytosol)
   Genes: k141_69631_1619_1017

2. O3-acetyl-L-serine:hydrogen-sulfide 2-amino-2-carboxyethyltransferase, EC 2.5.1.47
   O-Acetyl-L-serine + H2S → Acetate + L-Cysteine  (cytosol)
   Genes: k141_51853_2555_1647 or k141_88923_1824_2726

3. O3-Acetyl-L-serine acetate-lyase (adding hydrogen sulfide), EC 2.5.1.47
   O-Acetyl-L-serine + H2S2O3 ⇌ H+ + Acetate + S-sulfocysteine  (cytosol)
   Genes: k141_51853_2555_1647 or k141_88923_1824_2726

4. cysteine synthase (Selenide), EC 2.5.1.47
   O-Acetyl-L-serine + Selenide ⇌ H+ + Acetate + L-Selenocysteine  (cytosol)
   Genes: k141_51853_2555_1647 or k141_88923_1824_2726

5. O3-Acetyl-L-serine acetate-lyase (adding hydrogen sulfide), EC 2.5.1.47
   O-Acetyl-L-serine + Selenide → H+ + Acetate + Selenocysteine  (cytosol)
   Genes: k141_51853_2555_1647 or k141_88923_1824_2726

6. O3-acetyl-L-serine:thiosulfate 2-amino-2-carboxyethyltransferase (reducing, L-cysteine-forming), EC 2.5.1.49
   O-Acetyl-L-serine + H2S2O3 + trdrd → H+ + Acetate + L-Cysteine + Sulfite + trdox  (cytosol)
   Genes: k141_51853_2555_1647 or k141_88923_520_1782 or k141_88923_1824_2726

Subsystem: L-cysteine biosynthesis I